Chloroalkane and chloroalkene degradation - Amycolatopsis roodepoortensis
KEGG pathway aroo00625
Organism: Amycolatopsis roodepoortensis (Prokaryotes > Bacteria > Actinomycetota > Amycolatopsis)
Projected from a reference pathway through KEGG orthologs, so not all of it need apply to this organism.
Class: Metabolism > Xenobiotics biodegradation and metabolism

## Reactions
  1,2-Dichloroethane => 2-Chloroethanol. 1,2-Dichloroethane + H2O <=> 2-Chloroethanol + Hydrochloric acid (R05284, EC 3.8.1.5). Catalysed by haloalkane dehalogenase: NQK81_26625, NQK81_43180.
  Chloroacetaldehyde => Chloroacetic acid. Chloroacetaldehyde + NAD+ + H2O <=> Chloroacetic acid + NADH + H+ (R05286, EC 1.2.1.3). Catalysed by aldehyde dehydrogenase (NAD+): NQK81_00115, NQK81_00565, NQK81_18475, NQK81_28150.
  Chloroacetic acid => Glycolate. Chloroacetic acid + H2O <=> Glycolate + Hydrochloric acid (R05287, EC 3.8.1.2, 3.8.1.3). Catalysed by 2-haloacid dehalogenase: NQK81_05245; haloacetate dehalogenase: NQK81_20715, NQK81_24840, NQK81_42110.
  trans-1,3-Dichloropropene => trans-3-Chloro-2-propene-1-ol. trans-1,3-Dichloropropene + H2O <=> trans-3-Chloro-2-propene-1-ol + Hydrochloric acid (R05367, EC 3.8.1.5). Catalysed by haloalkane dehalogenase: NQK81_26625, NQK81_43180.
  trans-3-Chloro-2-propene-1-ol => trans-3-Chloroallyl aldehyde. trans-3-Chloro-2-propene-1-ol + NAD+ <=> trans-3-Chloroallyl aldehyde + NADH + H+ (R05233, EC 1.1.1.1). Catalysed by S-(hydroxymethyl)glutathione dehydrogenase / alcohol dehydrogenase: NQK81_11555; alcohol dehydrogenase, propanol-preferring: NQK81_29725.
  trans-3-Chloroallyl aldehyde => trans-3-Chloroacrylic acid. trans-3-Chloroallyl aldehyde + H2O <=> trans-3-Chloroacrylic acid + 2 H+ (R05237, EC 1.2.1.3). Catalysed by aldehyde dehydrogenase (NAD+): NQK81_00115, NQK81_00565, NQK81_18475, NQK81_28150.
  cis-1,3-Dichloropropene => cis-3-Chloro-2-propene-1-ol. cis-1,3-Dichloropropene + H2O <=> cis-3-Chloro-2-propene-1-ol + Hydrochloric acid (R05368, EC 3.8.1.5). Catalysed by haloalkane dehalogenase: NQK81_26625, NQK81_43180.
  cis-3-Chloro-2-propene-1-ol => cis-3-Chloroallyl aldehyde. cis-3-Chloro-2-propene-1-ol + NAD+ <=> cis-3-Chloroallyl aldehyde + NADH + H+ (R05234, EC 1.1.1.1). Catalysed by S-(hydroxymethyl)glutathione dehydrogenase / alcohol dehydrogenase: NQK81_11555; alcohol dehydrogenase, propanol-preferring: NQK81_29725.
  cis-3-Chloroallyl aldehyde => cis-3-Chloroacrylic acid. cis-3-Chloroallyl aldehyde + H2O <=> cis-3-Chloroacrylic acid + 2 H+ (R05238, EC 1.2.1.3). Catalysed by aldehyde dehydrogenase (NAD+): NQK81_00115, NQK81_00565, NQK81_18475, NQK81_28150.
